# Phytohormone action > strigolactone > biosynthesis > carotenoid isomerase (DWARF27)

Organism: Lactuca sativa
Source: MapMan bin assignment (PLAZA 5.0)

Genes assigned to this bin (1):
- Lsat_1_v5_gn_8_94460

Identifier: 11.9.1.1
Parent bin: Phytohormone action > strigolactone > biosynthesis
